Organism: Ostreococcus lucimarinus

Inferred computationally, by protein orthology, from the curated rice pathway; names of forms and residue numbers follow that pathway's proteins.

Steps in order:

(1) Glutaminase
Equation: L-Gln + H2O -> L-Glu + NH3
Location: cytosol
Catalysed by: glutaminase, glutaminase activity (EC 3.5.1.2)
Where:
  L-Gln = L-glutamine zwitterion
  L-Glu = L-glutamate(1-)
  glutaminase = any of PYR1S, OSTLU_45116
Next: step 2

(2) glutamate 5-kinase
Equation: L-Glu + ATP -> L-glutamate-5-phosphate + ADP
Location: cytosol
Catalysed by: OSTLU_1184, glutamate 5-kinase activity (EC 2.7.2.11)
Where:
  L-glutamate-5-phosphate = L-gamma-glutamyl phosphate
Next: step 3

(3) glutamate-5-semialdehyde dehydrogenase
Equation: L-glutamate-5-phosphate + NADPH + H+ -> L-Glu5S + Pi + NADP+
Location: cytosol
Catalysed by: OSTLU_1184, glutamate-5-semialdehyde dehydrogenase (NADP+) activity (EC 1.2.1.41)
Where:
  L-Glu5S = L-glutamic 5-semialdehyde zwitterion

Members (3): OSTLU_1184, OSTLU_45116, PYR1S

Pathway: Citrulline biosynthesis
Plant Reactome R-OLU-1119495; GO: L-citrulline biosynthetic process (GO:0019240)

Parent pathway: Amino acid biosynthesis